Ligases: forming carbon-sulfur bonds (EC 6.2) in the metabolic network rhea_DROME of Drosophila melanogaster (Fruit fly)

- long-chain-fatty-acid--CoA ligase: diphosphate + AMP + a long-chain fatty acyl-CoA <=> CoA + ATP + a long-chain fatty acid [generic compartment 1]. Genes: bgm or hll. EC 6.2.1.3
- succinate--CoA ligase (ADP-forming): succinyl-CoA + ADP + phosphate <=> CoA + ATP + succinate [generic compartment 1]. Genes: Scsalpha1. EC 6.2.1.5
- succinate--CoA ligase (GDP-forming): GDP + succinyl-CoA + phosphate <=> GTP + CoA + succinate [generic compartment 1]. Genes: Scsalpha1. EC 6.2.1.4
- acetate--CoA ligase: acetyl-CoA + diphosphate + AMP <=> CoA + ATP + acetate [generic compartment 1]. Genes: AcCoAS. EC 6.2.1.1
